# Protein biosynthesis > ribosome biogenesis > large ribosomal subunit (LSU) > LSU proteome > component RPP2

Organism: Lactuca sativa
Source: MapMan bin assignment (PLAZA 5.0)

Genes assigned to this bin (4):
- Lsat_1_v5_gn_2_95861
- Lsat_1_v5_gn_6_39761
- Lsat_1_v5_gn_3_37341
- Lsat_1_v5_gn_1_62040

Identifier: 17.1.2.1.47
Parent bin: Protein biosynthesis > ribosome biogenesis > large ribosomal subunit (LSU) > LSU proteome
